Pyrroloquinoline quinone biosynthesis in Vibrio sinensis

Class: Cofactor biosynthesis. Proteins placed by automatic annotation (unreviewed entries).

Member: pyrroloquinoline-quinone synthase (EC 1.3.3.11). Genes: pqqC (DZ860_02790, A0A3A6QWH0)
  6-(2-amino-2-carboxyethyl)-7,8-dioxo-1,2,3,4,7,8-hexahydroquinoline-2,4-dicarboxylate + 3 O2 = pyrroloquinoline quinone + 2 H2O2 + 2 H2O + H(+) [RHEA:10692]
Member: PqqA peptide cyclase (EC 1.21.98.4). Genes: pqqE (DZ860_02800, A0A3A6QRT8)
  [PQQ precursor protein] + S-adenosyl-L-methionine = E-Y cross-linked-[PQQ precursor protein] + 5'-deoxyadenosine + L-methionine + H(+) [RHEA:56836]
Other members. Genes: pqqA (DZ860_02780, A0A3A6QWZ2), pqqB (DZ860_02785, A0A3A6R3A1), pqqD (DZ860_02795, A0A3A6R3W5)
